One subsystem of 1578165.6 (emmamglass/ProbioticsAndWomensHealth), a genome-scale metabolic model of Mycobacteroides saopaulense: 3 reactions and 5 genes.
The model file names no subsystems; reactions are grouped by the subsystem or pathway that their identifiers have in BiGG, VMH, KEGG or MetaCyc, so a group may be only a fragment of its pathway.
Identifiers like msao:MYCSP_12300 are KEGG genes, often of other species, which seem to stand in for this genome's matching genes.

1. Transketolase, Putative, EC 2.2.1.1
   D-fructose-6-phosphate + Glyceraldehyde3-phosphate <=> D-Xylulose5-phosphate + D-Erythrose4-phosphate  (cytosol)
   Genes: msao:MYCSP_12300 or apv:Apar_0129

2. Sedoheptulose 1,7-Bisphosphate D-Glyceraldehyde-3-Phosphate-Lyase, EC 4.1.2.-, 4.1.2.13
   Glycerone-phosphate + D-Erythrose4-phosphate <=> Sedoheptulose 1,7-bisphosphate  (cytosol)
   Genes: msao:MYCSP_19995

3. D-fructose-6-phosphate D-erythrose-4-phosphate-lyase (adding phosphate, acetyl-phosphate-forming), EC 4.1.2.22
   6-O-phosphonato-beta-D-fructofuranose + Phosphate => Acetylphosphate + H2O + D-Erythrose4-phosphate  (cytosol)
   Genes: msao:MYCSP_10150 or msao:MYCSP_10445

Genes: msao:MYCSP_12300, apv:Apar_0129, msao:MYCSP_10150, msao:MYCSP_10445, msao:MYCSP_19995

Subsystem: Carbon fixation in photosynthetic organisms